Methylglyoxal Metabolism in Haemophilus ducreyi 35000HP
Subsystem of EMBL GEMs Haemophilus ducreyi 35000HP, a genome-scale metabolic model of Haemophilus ducreyi 35000HP. It holds 3 reactions and 3 genes.
The model file names no subsystems; reactions are grouped by the subsystem or pathway that their identifiers have in BiGG, VMH, KEGG or MetaCyc, so a group may be only a fragment of its pathway.

1. Methylglyoxal synthase (MGSA), EC 4.2.3.3
   Dihydroxyacetone phosphate -> Methylglyoxal + Phosphate  (cytosol)
   Genes: none (spontaneous)

2. Lactoylglutathione lyase (LGTHL), EC 4.4.1.5
   Reduced glutathione + Methylglyoxal -> (R)-S-Lactoylglutathione  (cytosol)
   Genes: WP_010944593.1

3. Hydroxyacylglutathione hydrolase (GLYOX), EC 3.1.2.6
   H2O + (R)-S-Lactoylglutathione -> Reduced glutathione + H+ + D-Lactate  (cytosol)
   Genes: WP_010944948.1 or WP_010945094.1